# External stimuli response > pathogen > effector-triggered immunity (ETI) network

Organism: Aegilops tauschii
Source: MapMan bin assignment (PLAZA 5.0)

External stimuli response > pathogen > effector-triggered immunity (ETI) network > RIN4-RPM1 immune signalling (7):
AET1Gv20959000 AET2Gv20373700 AET2Gv20635000 AET3Gv20798700 AET5Gv21190400 AET7Gv20137800 AET7Gv20631800

External stimuli response > pathogen > effector-triggered immunity (ETI) network > EDS1-PAD4/SAG101 signalling heterodimers (2):
- AET4Gv20206500
- AET5Gv20493800

External stimuli response > pathogen > effector-triggered immunity (ETI) network > co-regulatory protein (RAR1) (1):
- AET2Gv20917600

External stimuli response > pathogen > effector-triggered immunity (ETI) network > immunity suppressor protein (SOBER/TIPSY) (2):
AET2Gv21187400, AET2Gv21187200

Identifier: 26.9.2
Parent bin: External stimuli response > pathogen
Child terms with annotated genes: External stimuli response > pathogen > effector-triggered immunity (ETI) network > RIN4-RPM1 immune signalling (7); External stimuli response > pathogen > effector-triggered immunity (ETI) network > EDS1-PAD4/SAG101 signalling heterodimers (2); External stimuli response > pathogen > effector-triggered immunity (ETI) network > co-regulatory protein (RAR1) (1); External stimuli response > pathogen > effector-triggered immunity (ETI) network > immunity suppressor protein (SOBER/TIPSY) (2)
